Riboflavin metabolism - Treponema ruminis
KEGG pathway tri00740
Organism: Treponema ruminis (Prokaryotes > Bacteria > Spirochaetota > Treponema)
Genes are placed on KEGG's reference pathway by orthology. The organism may not use every step.
Class: Metabolism > Metabolism of cofactors and vitamins

## Reactions
* 5-Amino-6-(5'-phospho-D-ribitylamino)uracil => 5-Amino-6-(1-D-ribitylamino)uracil. 5-Amino-6-(5'-phospho-D-ribitylamino)uracil + H2O <=> 5-Amino-6-(1-D-ribitylamino)uracil + Orthophosphate (R07280, EC 3.1.3.104). Catalysed by 5-amino-6-(5-phospho-D-ribitylamino)uracil phosphatase: DYE50_06210.
* 5-Amino-6-(1-D-ribitylamino)uracil + L-3,4-Dihydroxybutan-2-one 4-phosphate => 6,7-Dimethyl-8-(D-ribityl)lumazine. 5-Amino-6-(1-D-ribitylamino)uracil + L-3,4-Dihydroxybutan-2-one 4-phosphate <=> 6,7-Dimethyl-8-(D-ribityl)lumazine + 2 H2O + Orthophosphate (R04457, EC 2.5.1.78). Catalysed by 6,7-dimethyl-8-ribityllumazine synthase: DYE50_11805.
